Osmoregulated periplasmic glucan (OPG) biosynthesis in Rhodovulum euryhalinum

Class: Glycan metabolism. Proteins placed by automatic annotation (unreviewed entries).

Other members. Genes: EV655_107121 (A0A4R2KMF1)
